Organism: Homo sapiens
Evidence: text mining, prediction, high-throughput screens or automatic expansion of pathway diagrams; not curated as such by hand

Text-mined or predicted regulation:
1. ZNF263 (Zinc finger protein 263) regulates transcription of [this gene product] [PAZAR, DoRothEA confidence D; PMID 19887448]
2. Transcription factors without a cited paper, each regulates transcription of [this gene product]: ARID3A, ATF3, BACH1, BHLHE40, CEBPD, E2F6, ELK1, ETV4, FOXK2, HHEX, HNF4G, MAFF, MAFK, MBD1, MEIS2, MNT, MXI1, MYBL2, NFE2L2, NR2F6, SOX13, SP1, SRF, TGIF2, USF1, USF2, YY1, ZHX2, ZNF175, ZNF217, ZNF384 [ReMap, DoRothEA confidence D]; CEBPA, CTCF, E2F1, E2F4, EGR1, ETS1, FOXA1, GATA2, GATA3, HNF4A, MITF, PRDM14, SPI1, STAT1, TAL1, TFAP2C [PAZAR, DoRothEA confidence D]; ELF1 [ENCODE-proximal]; FOS [JASPAR, PAZAR, DoRothEA confidence C]; FOSL2 [HOCOMOCO, JASPAR, ReMap, DoRothEA confidence C]; JUND, ZBED1 [JASPAR, ReMap, DoRothEA confidence C]; NFE2L1, RFX5 [ARACNe-GTEx, ReMap, DoRothEA confidence C]; TP53 [ARACNe-GTEx, PAZAR, DoRothEA confidence D]

Target: PARN
Identifier: O95453
Protein name: Poly(A)-specific ribonuclease PARN